Pathway: Arachidonic acid metabolism - Neoundibacterium piscinae
KEGG pathway upi00590
Organism: Neoundibacterium piscinae (Prokaryotes > Bacteria > Betaproteobacteria > Neoundibacterium)
Genes are placed on KEGG's reference pathway by orthology. The organism may not use every step.
Class: Metabolism > Lipid metabolism

Reactions:
* Phosphatidylcholine <=> Arachidonate. Phosphatidylcholine + H2O <=> 1-Acyl-sn-glycero-3-phosphocholine + Arachidonate (R01317, EC 3.1.1.4). Catalysed by phospholipase A1/A2: EJG51_014315.
* Prostaglandin H2 <=> Prostaglandin D2 (R02266, EC 5.3.99.2). Catalysed by prostaglandin-H2 D-isomerase / glutathione transferase: EJG51_003565.
